Ribosome - Neobacillus niacini
KEGG pathway nna03010
Organism: Neobacillus niacini (Prokaryotes > Bacteria > Bacilli > Neobacillus)
The steps and any description are KEGG's general ones. This genome's genes are matched to them by orthology.
Only part of this genome's gene assignments is listed here.
Class: Genetic Information Processing > Translation

## Genes
- rplJ (ACN6MT_03465): large subunit ribosomal protein L10 [K02864]
- rplK (ACN6MT_03475): large subunit ribosomal protein L11 [K02867]
- rplN (ACN6MT_03360): large subunit ribosomal protein L14 [K02874]
- rplO (ACN6MT_03315): large subunit ribosomal protein L15 [K02876]
- rplP (ACN6MT_03375): large subunit ribosomal protein L16 [K02878]
- rplR (ACN6MT_03330): large subunit ribosomal protein L18 [K02881]
- rplT (ACN6MT_11720): large subunit ribosomal protein L20 [K02887]
- rplU (ACN6MT_12145): large subunit ribosomal protein L21 [K02888]
- rplV (ACN6MT_03385): large subunit ribosomal protein L22 [K02890]
- rplW (ACN6MT_03400): large subunit ribosomal protein L23 [K02892]
- rplX (ACN6MT_03355): large subunit ribosomal protein L24 [K02895]
- ACN6MT_03790: 50S ribosomal protein L25/general stress protein Ctc [K02897]
- rpmA (ACN6MT_12155): large subunit ribosomal protein L27 [K02899]
- rpmB (ACN6MT_25065): large subunit ribosomal protein L28 [K02902]
- rpmC (ACN6MT_03370): large subunit ribosomal protein L29 [K02904]
- rplC (ACN6MT_03410): large subunit ribosomal protein L3 [K02906]
- rpmD (ACN6MT_03320): large subunit ribosomal protein L30 [K02907]
- rpmE (ACN6MT_05105): large subunit ribosomal protein L31 [K02909]
- rpmG (ACN6MT_03490): large subunit ribosomal protein L33 [K02913]
- rpmG (ACN6MT_12935): large subunit ribosomal protein L33 [K02913]
- rpmH (ACN6MT_04155): large subunit ribosomal protein L34 [K02914]
- rpmJ (ACN6MT_03295): large subunit ribosomal protein L36 [K02919]
- rplE (ACN6MT_03350): large subunit ribosomal protein L5 [K02931]
- rplL (ACN6MT_03460): large subunit ribosomal protein L7/L12 [K02935]
- rplI (ACN6MT_04260): large subunit ribosomal protein L9 [K02939]
- rpsA (ACN6MT_13955): small subunit ribosomal protein S1 [K02945]
- rpsL (ACN6MT_03435): small subunit ribosomal protein S12 [K02950]
- rpsM (ACN6MT_03290): small subunit ribosomal protein S13 [K02952]
- rpsP (ACN6MT_24985): small subunit ribosomal protein S16 [K02959]
- rpsQ (ACN6MT_03365): small subunit ribosomal protein S17 [K02961]
- rpsR (ACN6MT_04245): small subunit ribosomal protein S18 [K02963]
- rpsS (ACN6MT_03390): small subunit ribosomal protein S19 [K02965]
- rpsB (ACN6MT_24900): small subunit ribosomal protein S2 [K02967]
- rpsU (ACN6MT_12695): small subunit ribosomal protein S21 [K02970]
- rpsC (ACN6MT_03380): small subunit ribosomal protein S3 [K02982]
- rpsD (ACN6MT_11135): small subunit ribosomal protein S4 [K02986]
- rpsE (ACN6MT_03325): small subunit ribosomal protein S5 [K02988]
- rpsF (ACN6MT_04235): small subunit ribosomal protein S6 [K02990]
- rpsG (ACN6MT_03430): small subunit ribosomal protein S7 [K02992]
- rpsH (ACN6MT_03340): small subunit ribosomal protein S8 [K02994]
- rpsI (ACN6MT_03245): small subunit ribosomal protein S9 [K02996]
